# Influenza A - Hipposideros armiger (great roundleaf bat)
KEGG pathway hai05164
Organism: Hipposideros armiger (great roundleaf bat) (Eukaryotes > Animals > Mammals > Chiroptera)
Genes are placed on KEGG's reference pathway by orthology. The organism may not use every step.
Class: Human Diseases > Infectious disease: viral

Influenza is a contagious respiratory disease caused by influenza virus infection. Influenza A virus is responsible for both annual seasonal epidemics and periodic worldwide pandemics. Novel strains that cause pandemics arise from avian influenza virus by genetic reassortment among influenza viruses and two surface glycoproteins HA and NA form the basis of serologically distinct virus types. The innate immune system recognizes invaded virus through multiple mechanisms. Viral non-structural NS1 protein is a multifunctional virulence factor that interfere IFN-mediated antiviral response. It inhibits IFN production by blocking activation of transcription factors such as NF-kappa B and IRF3. NS1 further inhibits the activation of IFN-induced antiviral genes. PB1-F2 protein is another virulence factor that induce apoptosis of infected cells, which results in life-threatening bronchiolitis.

## Interactions and regulation (reference wiring, genes placed by orthology)
Key: -> activation, -| inhibition, => induced expression, =| repressed expression, --- binding, -+- dissociation, ..> indirect effect, -/- lost interaction, ... state change.
DNAJB1 -| DNAJC3
DNAJC3 -| EIF2AK2
EIF2AK2 phosphorylates EIF2S1
TRIM25/109383630 [TRIM25] -> RIGI (ubiquitination)
RIGI -> MAVS
MAVS -> CHUK/IKBKB/IKBKG (indirect effect)
MAVS -> TRAF3
CHUK/IKBKB/IKBKG phosphorylates NFKBIB/NFKBIA
NFKBIB/NFKBIA -+- NFKB1/RELA
NFKB1/RELA => IL1A/IL1B; IL6; IL12A/IL12B; TNF; CXCL8; CCL5; CXCL10; ICAM1; 109374670 [IFNA]; IFNB1
TRAF3 -> the complex of TBK1 + IKBKE
the complex of TBK1 + IKBKE -> IRF3 (phosphorylation)
IRF3 => 109374670 [IFNA]; IFNB1
TLR4 -> TICAM1
TICAM1 -> CHUK/IKBKB/IKBKG (indirect effect)
TLR7 -> MYD88
MYD88 -> IRAK4
IRAK4 -> CHUK/IKBKB; CHUK
CHUK is linked to IRF7 (relation type not given)
IRF7 => 109374670 [IFNA]; IFNB1
CHUK/IKBKB phosphorylates NFKBIB/NFKBIA
TLR3 -> TICAM1
IFIH1 -> MAVS
CALCOCO2 -| TBK1
109374670 [IFNA] -> IFNAR1/IFNAR2
IFNAR1/IFNAR2 --- JAK1/TYK2
JAK1/TYK2 -> STAT1/STAT2 (phosphorylation)
STAT1/STAT2 --- IRF9
IRF9 => MX2/109372656 [MX]; 109382229 [OAS]/109382257 [OAS]; PML
IFNB1 -> IFNAR1/IFNAR2
IFNG -> IFNGR1/IFNGR2/109376141 [IFNGR1]
IFNGR1/IFNGR2/109376141 [IFNGR1] --- JAK1/JAK2
JAK1/JAK2 -> STAT1 (phosphorylation)
SOCS3 -| STAT1/STAT2
TNFSF10 -> TNFRSF10A/109389286 [TNFRSF10A_B]
TNFRSF10A/109389286 [TNFRSF10A_B] -> the complex of FADD + TRADD
the complex of FADD + TRADD -> CASP8
CASP8 -> BID; CASP3
BID -> BAX; BAK1
BAK1 -> CYCS/109393551 [CYC]
CYCS/109393551 [CYC] -> CASP9
CASP9 -> CASP3
BAX -> CYCS/109393551 [CYC]
CASP1 -> IL1B; IL18; IL33 (indirect effect)
PIK3R3 group (PIK3R3, PIK3R2, PIK3R1, PIK3CA, PIK3CD, PIK3CB) -> Phosphatidylinositol-3,4,5-trisphosphate
Phosphatidylinositol-3,4,5-trisphosphate -> AKT2 group (AKT2, AKT1, AKT3, 109385878 [AKT])
CIITA => 109373047 [MHC2] group (109373047 [MHC2], 109373106 [MHC2], 109373108 [MHC2], 109373109 [MHC2], 109376891 [MHC2], 109376893 [MHC2], 109376897 [MHC2], 109376898 [MHC2], 109377860 [MHC2], 109377861 [MHC2], 109377862 [MHC2], 109377863 [MHC2], 109377864 [MHC2], 109378145 [MHC2], 109378434 [MHC2], 109378436 [MHC2], 109378577 [MHC2], 109392411 [MHC2], 109392415 [MHC2])
FASLG -> FAS
FAS -> the complex of FADD + TRADD
RSAD2 -| FDPS
APAF1 -> CASP9
PRKCA -> RAF1 (indirect effect)
RAF1 -> MAP2K1/MAP2K2 (phosphorylation)
MAP2K1/MAP2K2 -> MAPK3/MAPK1 (phosphorylation)

## Genes
CXCL10 (109371167): C-X-C motif chemokine 10 [K12671]
RIGI (109371521): probable ATP-dependent RNA helicase DDX58 [K12646; EC 5.6.2.6]
TNFSF10 (109371673): tumor necrosis factor ligand superfamily member 10 [K04721]
TNFRSF10A (109372325): tumor necrosis factor receptor superfamily member 10A [K04722]
NUP98 (109372426): nuclear pore complex protein Nup98-Nup96 isoform X1 [K14297]
NFKB1 (109372541): nuclear factor NF-kappa-B p105 subunit isoform X1 [K02580]
MX2 (109372655): interferon-induced GTP-binding protein Mx2 [K14754]
109372656: interferon-induced GTP-binding protein Mx [K14754]
TMPRSS2 (109372657): transmembrane protease serine 2 [K09633; EC 3.4.21.122]
PIK3CA (109372681): phosphatidylinositol 4,5-bisphosphate 3-kinase catalytic subunit alpha isoform isoform X1 [K00922; EC 2.7.1.153]
109373047: MHC class II antigen [K06752]
TNF (109373073): tumor necrosis factor isoform X1 [K03156]
109373106: MHC class II antigen [K06752]
109373108: MHC class II antigen [K06752]
109373109: MHC class II antigen [K06752]
IL12A (109373148): LOW QUALITY PROTEIN: interleukin-12 subunit alpha [K05406]
CCL5 (109373168): C-C motif chemokine 5 [K12499]
IFNGR2 (109373230): interferon gamma receptor 2 [K05133]
IFNAR1 (109373231): interferon alpha/beta receptor 1 [K05130]
IFNAR2 (109373246): interferon alpha/beta receptor 2 isoform X1 [K05131]
BID (109373303): BH3-interacting domain death agonist [K04726]
CDK6 (109373596): cyclin-dependent kinase 6 isoform X1 [K02091; EC 2.7.11.22]
TNFRSF1A (109373644): tumor necrosis factor receptor superfamily member 1A [K03158]
PIK3R3 (109373811): phosphatidylinositol 3-kinase regulatory subunit gamma isoform X1 [K02649]
SLC25A5 (109374086): solute carrier family 25 (mitochondrial adenine nucleotide translocator), member 4/5/6/31 [K05863]
PYCARD (109374176): apoptosis-associated speck-like protein containing a CARD [K12799]
109374670: interferon alpha [K05414]
AKT2 (109374859): RAC-beta serine/threonine-protein kinase [K04456; EC 2.7.11.1]
SLC25A6 (109375563): ADP/ATP translocase 3 [K05863]
IRF7 (109375630): interferon regulatory factor 7 isoform X1 [K09447]
TMPRSS11D (109375904): transmembrane protease serine 11D isoform X1 [K09641; EC 3.4.21.-]
NXF3 (109376052): LOW QUALITY PROTEIN: nuclear RNA export factor 3 [K14284]
109376141: interferon gamma receptor 1 [K05132]
PRSS2 (109376384): anionic trypsin [K01312; EC 3.4.21.4]
HNRNPUL1 (109376589): heterogeneous nuclear ribonucleoprotein U-like protein 1 isoform X1 [K15047]
NXT2 (109376728): NTF2-related export protein 2 isoform X1 [K14285]
109376891: MHC class II antigen [K06752]
109376893: MHC class II antigen [K06752]
109376897: MHC class II antigen [K06752]
109376898: MHC class II antigen [K06752]
FAS (109377126): tumor necrosis factor receptor superfamily member 6 [K04390]
IKBKG (109377344): NF-kappa-B essential modulator isoform X1 [K07210]
XPO1 (109377392): exportin-1 [K14290]
NLRP3 (109377395): NACHT, LRR and PYD domains-containing protein 3 [K12800]
109377472: LOW QUALITY PROTEIN: nuclear RNA export factor 2-like [K14284]
NXT1 (109377530): NTF2-related export protein 1 [K14285]
CASP1 (109377701): caspase-1 [K01370; EC 3.4.22.36]
109377860: MHC class II antigen [K06752]
109377861: MHC class II antigen [K06752]
109377862: MHC class II antigen [K06752]
109377863: MHC class II antigen [K06752]
109377864: MHC class II antigen [K06752]
109378145: MHC class II antigen [K06752]
109378434: MHC class II antigen [K06752]
109378436: MHC class II antigen [K06752]
109378577: MHC class II antigen [K06752]
CPSF4 (109379054): cleavage and polyadenylation specificity factor subunit 4 isoform X1 [K14404]
RNASEL (109379163): 2-5A-dependent ribonuclease [K01165]
CASP8 (109379228): caspase-8 [K04398; EC 3.4.22.61]
CHUK (109379632): inhibitor of nuclear factor kappa-B kinase subunit alpha isoform X1 [K04467; EC 2.7.11.10]
TRIM25 (109379737): E3 ubiquitin/ISG15 ligase TRIM25 [K10652; EC 2.3.2.27]
IFIH1 (109379834): interferon-induced helicase C domain-containing protein 1 [K12647; EC 5.6.2.6]
RAE1 (109380123): mRNA export factor isoform X1 [K14298]
ACTB (109380220): actin, cytoplasmic 1 [K05692]
KPNA2 (109380254): importin subunit alpha-1 [K15043]
PRKCA (109380289): protein kinase C alpha type isoform X1 [K02677; EC 2.7.11.13]
CALCOCO2 (109380813): calcium-binding and coiled-coil domain-containing protein 2 isoform X1 [K21348]
TRAF3 (109381072): TNF receptor-associated factor 3 isoform X1 [K03174]
AKT1 (109381083): RAC-alpha serine/threonine-protein kinase [K04456; EC 2.7.11.1]
PIK3CD (109381238): phosphatidylinositol 4,5-bisphosphate 3-kinase catalytic subunit delta isoform [K00922; EC 2.7.1.153]
CASP9 (109381302): caspase-9 isoform X1 [K04399; EC 3.4.22.62]
CYCS (109381354): cytochrome c [K08738]
IFNG (109381671): interferon gamma [K04687]
TBK1 (109381695): LOW QUALITY PROTEIN: serine/threonine-protein kinase TBK1 [K05410; EC 2.7.11.10]
EIF2S1 (109382061): eukaryotic translation initiation factor 2 subunit 1 [K03237]
109382229: LOW QUALITY PROTEIN: 2'-5'-oligoadenylate synthase 3-like [K14216; EC 2.7.7.84]
109382257: 2'-5'-oligoadenylate synthase 1-like [K14216; EC 2.7.7.84]
APAF1 (109382336): apoptotic protease-activating factor 1 isoform X1 [K02084]
PIK3R2 (109382484): phosphatidylinositol 3-kinase regulatory subunit beta [K02649]
VDAC1 (109382625): voltage-dependent anion-selective channel protein 1 isoform X1 [K05862]
CCND3 (109382891): G1/S-specific cyclin-D3 isoform X1 [K10152]
SOCS3 (109383617): suppressor of cytokine signaling 3 [K04696]
109383630: LOW QUALITY PROTEIN: tripartite motif-containing protein 47-like [K10652; EC 2.3.2.27]
MAVS (109383826): mitochondrial antiviral-signaling protein [K12648]
NFKBIA (109383860): NF-kappa-B inhibitor alpha [K04734]
NXF1 (109384235): nuclear RNA export factor 1 [K14284]
RELA (109384322): transcription factor p65 isoform X1 [K04735]
JAK2 (109384506): tyrosine-protein kinase JAK2 isoform X1 [K04447; EC 2.7.10.2]
RAF1 (109384548): RAF proto-oncogene serine/threonine-protein kinase isoform X1 [K04366; EC 2.7.11.1]
RSAD2 (109384704): radical S-adenosyl methionine domain-containing protein 2 [K15045]
JAK1 (109384938): tyrosine-protein kinase JAK1 [K11217; EC 2.7.10.2]
FASLG (109385146): tumor necrosis factor ligand superfamily member 6 [K04389]
MAP2K1 (109385252): dual specificity mitogen-activated protein kinase kinase 1 isoform X1 [K04368; EC 2.7.12.2]
RAB11A (109385259): ras-related protein Rab-11A [K07904]
TMPRSS4 (109385279): transmembrane protease serine 4 isoform X1 [K09635; EC 3.4.21.-]
AKT3 (109385353): RAC-gamma serine/threonine-protein kinase isoform X1 [K04456; EC 2.7.11.1]
EIF2AK2 (109385455): interferon-induced, double-stranded RNA-activated protein kinase [K16195; EC 2.7.11.1]
IFNGR1 (109385640): interferon gamma receptor 1 isoform X1 [K05132]
TLR4 (109385740): toll-like receptor 4 [K10160]
MAPK3 (109385803): mitogen-activated protein kinase 3 isoform X1 [K04371; EC 2.7.11.24]
109385878: RAC-beta serine/threonine-protein kinase-like isoform X1 [K04456; EC 2.7.11.1]
IKBKB (109386279): inhibitor of nuclear factor kappa-B kinase subunit beta isoform X1 [K07209; EC 2.7.11.10]
IKBKE (109386512): inhibitor of nuclear factor kappa-B kinase subunit epsilon isoform X1 [K07211; EC 2.7.11.10]
PRKCB (109386578): protein kinase C beta type isoform X1 [K19662; EC 2.7.11.13]
CIITA (109387149): MHC class II transactivator isoform X1 [K08060; EC 2.7.11.1]
CPSF4L (109387207): putative cleavage and polyadenylation specificity factor subunit 4-like protein isoform X1 [K14404]
TLR7 (109387359): toll-like receptor 7 isoform X1 [K05404]
IL6 (109387871): interleukin-6 [K05405]
KPNA1 (109388210): importin subunit alpha-5 [K23940]
IRAK4 (109388403): interleukin-1 receptor-associated kinase 4 isoform X1 [K04733; EC 2.7.11.1]
TICAM1 (109388568): TIR domain-containing adapter molecule 1 [K05842]
MAP2K2 (109388626): dual specificity mitogen-activated protein kinase kinase 2 [K04369; EC 2.7.12.2]
IL18 (109388707): interleukin-18 [K05482]
IL12B (109388897): interleukin-12 subunit beta [K05425]
PABPN1L (109389177): embryonic polyadenylate-binding protein 2 [K14396]
109389286: tumor necrosis factor receptor superfamily member 10A/B [K04722]
FADD (109389315): FAS-associated death domain protein [K02373]
NXF5 (109389566): LOW QUALITY PROTEIN: nuclear RNA export factor 5 [K14284]
KPNA7 (109389758): importin subunit alpha-8 [K15043]
TRADD (109390108): tumor necrosis factor receptor type 1-associated DEATH domain protein isoform X1 [K03171]
CDK4 (109390747): cyclin-dependent kinase 4 isoform X1 [K02089; EC 2.7.11.22]
109390884: solute carrier family 25 (mitochondrial adenine nucleotide translocator), member 4/5/6/31 [K05863]
BAX (109391068): apoptosis regulator BAX [K02159]
IRF3 (109391076): interferon regulatory factor 3 [K05411]
TYK2 (109391605): non-receptor tyrosine-protein kinase TYK2 isoform X1 [K11219; EC 2.7.10.2]
ICAM1 (109391654): intercellular adhesion molecule 1 [K06490]
KPNA6 (109391789): importin subunit alpha-7 isoform X1 [K15042]
CREBBP (109392135): CREB-binding protein isoform X1 [K04498; EC 2.3.1.48]
EP300 (109392262): histone acetyltransferase p300 isoform X1 [K04498; EC 2.3.1.48]
109392411: MHC class II antigen [K06752]
109392415: MHC class II antigen [K06752]
BAK1 (109392454): bcl-2 homologous antagonist/killer isoform X1 [K14021]
ACTG1 (109393048): actin, cytoplasmic 2 [K05692]
STAT1 (109393276): signal transducer and activator of transcription 1-alpha/beta [K11220]
FDPS (109393390): farnesyl pyrophosphate synthase isoform X1 [K00787; EC 2.5.1.1, 2.5.1.10]
MYD88 (109393491): myeloid differentiation primary response protein MyD88 [K04729]
IL1B (109393524): interleukin-1 beta isoform X1 [K04519]
IL1A (109393526): interleukin-1 alpha [K04383]
109393551: cytochrome c [K08738]
PABPN1 (109393643): polyadenylate-binding protein 2 [K14396]
IRF9 (109393688): interferon regulatory factor 9 [K04693]
NLRX1 (109393900): NLR family member X1 isoform X1 [K12653]
DNAJC3 (109394075): dnaJ homolog subfamily C member 3 [K09523]
PIK3CB (109394108): phosphatidylinositol 4,5-bisphosphate 3-kinase catalytic subunit beta isoform [K00922; EC 2.7.1.153]
DNAJB1 (109394265): dnaJ homolog subfamily B member 1 isoform X1 [K09507]
IL33 (109394554): interleukin-33 isoform X1 [K12967]
CXCL8 (109394819): interleukin-8 [K10030]
MAPK1 (109394900): mitogen-activated protein kinase 1 [K04371; EC 2.7.11.24]
SLC25A31 (109394950): ADP/ATP translocase 4 [K05863]
NFKBIB (109395326): NF-kappa-B inhibitor beta [K02581]
109395584: trypsin [K01312; EC 3.4.21.4]
CASP3 (109395706): caspase-3 isoform X1 [K02187; EC 3.4.22.56]
TLR3 (109395856): toll-like receptor 3 [K05401]
SLC25A4 (109395862): ADP/ATP translocase 1 [K05863]
PIK3R1 (109395865): phosphatidylinositol 3-kinase regulatory subunit alpha isoform X1 [K02649]
RAB11B (109396105): ras-related protein Rab-11B [K07905]
PML (109396273): protein PML isoform X1 [K10054; EC 2.3.2.-]
IFNB1 (109396418): interferon beta [K05415]
KPNA5 (109396460): importin subunit alpha-6 isoform X1 [K15042]
STAT2 (109396910): signal transducer and activator of transcription 2 isoform X1 [K11221]

## Compounds on the reference map, across all species
Hydrogen peroxide; H+; Phosphatidylinositol-3,4,5-trisphosphate

## Diseases
Influenza (H00398)
Avian influenza (H00399)

## Related pathways
Terpenoid backbone biosynthesis; Nucleocytoplasmic transport; mRNA surveillance pathway; MAPK signaling pathway; Cell cycle; Endocytosis; Apoptosis; Toll-like receptor signaling pathway; NOD-like receptor signaling pathway; RIG-I-like receptor signaling pathway; JAK-STAT signaling pathway; Viral myocarditis
